Asparagine biosynthesis in Pseudoroseomonas cervicalis PL22-11A

Genome GCF_027920465.1 (Alphaproteobacteria); 1 of 2 orthologous groups present.

- AsnB, Asparagine synthetase B (glutamine-hydrolyzing) (COG0367; EC 6.3.5.4): PFY06_RS03625 (WP_271137063.1, 585 aa)
Not found in this genome: AsnA (COG2502)
